A KEGG organism pathway
Organism: Botrimarina mediterranea (Prokaryotes > Bacteria > Planctomycetota > Botrimarina)
Projected from a reference pathway through KEGG orthologs, so not all of it need apply to this organism.

Reactions:
* di-trans,poly-cis-Undecaprenyl diphosphate => di-trans,poly-cis-Undecaprenyl phosphate. di-trans,poly-cis-Undecaprenyl diphosphate + H2O <=> di-trans,poly-cis-Undecaprenyl phosphate + Orthophosphate (R05627, EC 3.6.1.27). Catalysed by undecaprenyl-diphosphatase: uppP (Spa11_04390).
* UDP-N-acetyl-D-glucosamine + di-trans,poly-cis-Undecaprenyl phosphate => N-Acetyl-alpha-D-glucosaminyl-diphospho-ditrans,octacis-undecaprenol. UDP-N-acetyl-D-glucosamine + di-trans,poly-cis-Undecaprenyl phosphate <=> N-Acetyl-alpha-D-glucosaminyl-diphospho-ditrans,octacis-undecaprenol + UMP (R12859, EC 2.7.8.33). Catalysed by UDP-GlcNAc:undecaprenyl-phosphate/decaprenyl-phosphate GlcNAc-1-phosphate transferase: Spa11_45160.

This pathway is Teichoic acid biosynthesis - Botrimarina mediterranea.
KEGG pathway bmei00552
Class: Metabolism > Glycan biosynthesis and metabolism

Teichoic acids (TAs) are a class of cell surface glycopolymers found in the cell wall of Gram-positive bacteria. They are anionic polymers consisting of glycerol phosphate (GroP) or ribitol phosphate (RboP) repeat units linked by phosphodiester bonds. There are two types of teichoic acids: wall teichoic acid (WTA), which is attached to peptidoglycan by a disaccharide linkage unit, and lipoteichoic acid (LTA), which is attached to the plasma membrane by the Glc-DAG anchor. The repat units of both WTA and LTA may further be modified by glycosyl residues and/or D-alanine esters, generating structural variations.
